Pathway: Tryptophan metabolism - Bacteriovorax stolpii
KEGG pathway bsto00380
Organism: Bacteriovorax stolpii (Prokaryotes > Bacteria > Bdellovibrionota > Bacteriovorax)
Genes are placed on KEGG's reference pathway by orthology. The organism may not use every step.
Class: Metabolism > Amino acid metabolism

## Reactions
L-Tryptophan => L-Formylkynurenine. L-Tryptophan + Oxygen <=> L-Formylkynurenine (R00678, EC 1.13.11.11). Catalysed by tryptophan 2,3-dioxygenase: C0V70_01145.
3-Hydroxyanthranilate => Cinnavalininate. 2 3-Hydroxyanthranilate + 4 Oxygen <=> Cinnavalininate + 2 Superoxide + 2 Hydrogen peroxide + 2 H+ (R02670, EC 1.11.1.21). Catalysed by catalase-peroxidase: katG (C0V70_04450).
Indole-3-acetaldehyde => Indole-3-acetate. Indole-3-acetaldehyde + NAD+ + H2O <=> Indole-3-acetate + NADH + H+ (R02678, EC 1.2.1.3). Catalysed by aldehyde dehydrogenase (NAD+): C0V70_05530.
2-Oxoadipate => Glutaryl-CoA. 2-Oxoadipate + CoA + NAD+ <=> Glutaryl-CoA + CO2 + NADH + H+ (R01933, EC 1.2.1.-). Catalysed by dihydrolipoyl dehydrogenase: lpdA (C0V70_12120), lpdA (C0V70_13405); 2-oxoglutarate dehydrogenase E2 component (dihydrolipoamide succinyltransferase): C0V70_12130.
Glutaryl-CoA => Crotonoyl-CoA. Glutaryl-CoA + Electron-transferring flavoprotein <=> Crotonoyl-CoA + Reduced electron-transferring flavoprotein + CO2 (R02488, EC 1.3.8.6). Catalysed by glutaryl-CoA dehydrogenase: C0V70_12435.
Crotonoyl-CoA => (S)-3-Hydroxybutanoyl-CoA. (S)-3-Hydroxybutanoyl-CoA <=> Crotonoyl-CoA + H2O (R03026, EC 4.2.1.17). Catalysed by enoyl-CoA hydratase: C0V70_08125; 3-hydroxyacyl-CoA dehydrogenase / enoyl-CoA hydratase / 3-hydroxybutyryl-CoA epimerase: C0V70_09645.
(S)-3-Hydroxybutanoyl-CoA => Acetoacetyl-CoA. (S)-3-Hydroxybutanoyl-CoA + NAD+ <=> Acetoacetyl-CoA + NADH + H+ (R01975, EC 1.1.1.35). Catalysed by 3-hydroxyacyl-CoA dehydrogenase / enoyl-CoA hydratase / 3-hydroxybutyryl-CoA epimerase: C0V70_09645.
Acetoacetyl-CoA => Acetyl-CoA. 2 Acetyl-CoA <=> CoA + Acetoacetyl-CoA (R00238, EC 2.3.1.9). Catalysed by acetyl-CoA C-acetyltransferase: C0V70_12325, C0V70_14635.
5-Hydroxyindoleacetaldehyde => 5-Hydroxyindoleacetate. 5-Hydroxyindoleacetaldehyde + NAD+ + H2O <=> 5-Hydroxyindoleacetate + H+ + NADH (R04903, EC 1.2.1.3). Catalysed by aldehyde dehydrogenase (NAD+): C0V70_05530.
